Protein biosynthesis > translation elongation > eEF2 mRNA-translocation factor activity > regulatory eEF2 diphthamide-modification > diphthamide biosynthesis protein (DPH1)
Marchantia polymorpha, MapMan bin assignment (MapMan store resource 538)

Identifier: 17.4.2.2.1
Parent bin: Protein biosynthesis > translation elongation > eEF2 mRNA-translocation factor activity > regulatory eEF2 diphthamide-modification

Genes assigned to this bin (1):
- mapoly0002s0072
